One subsystem of EMBL GEMs Massilia alkalitolerans DSM 17462, a genome-scale metabolic model of Massilia alkalitolerans DSM 17462: 24 reactions and 22 genes.
The model file names no subsystems; reactions are grouped by the subsystem or pathway that their identifiers have in BiGG, VMH, KEGG or MetaCyc, so a group may be only a fragment of its pathway.

1. Adenylosuccinate synthase, EC 6.3.4.4
   L-Aspartate + GTP + IMP => N6-(1,2-Dicarboxyethyl)-AMP + GDP + 2 H+ + Phosphate  (cytosol)
   Genes: WP_036215279.1

2. Adenylsuccinate lyase, EC 4.3.2.2
   N6-(1,2-Dicarboxyethyl)-AMP <=> AMP + Fumarate  (cytosol)
   Genes: WP_027866502.1

3. Adenylosuccinate lyase, EC 4.3.2.2
   (S)-2-[5-Amino-1-(5-phospho-D-ribosyl)imidazole-4-carboxamido]succinate <=> 5-Amino-1-(5-Phospho-D-ribosyl)imidazole-4-carboxamide + Fumarate  (cytosol)
   Genes: WP_027866502.1

4. Phosphoribosylaminoimidazolecarboxamide formyltransferase, EC 2.1.2.3
   10-Formyltetrahydrofolate + 5-Amino-1-(5-Phospho-D-ribosyl)imidazole-4-carboxamide <=> 5-Formamido-1-(5-phospho-D-ribosyl)imidazole-4-carboxamide + 5,6,7,8-Tetrahydrofolate  (cytosol)
   Genes: WP_027865796.1

5. IMP cyclohydrolase, EC 3.5.4.10
   H2O + IMP <=> 5-Formamido-1-(5-phospho-D-ribosyl)imidazole-4-carboxamide  (cytosol)
   Genes: WP_027865796.1

6. Phosphoribosylglycinamide formyltransferase, EC 2.1.2.2
   10-Formyltetrahydrofolate + N1-(5-Phospho-D-ribosyl)glycinamide <=> N2-Formyl-N1-(5-phospho-D-ribosyl)glycinamide + H+ + 5,6,7,8-Tetrahydrofolate  (cytosol)
   Genes: WP_027865203.1

7. Phosphoribosylformylglycinamidine synthase, EC 6.3.5.3
   ATP + N2-Formyl-N1-(5-phospho-D-ribosyl)glycinamide + L-Glutamine + H2O => ADP + 2-(Formamido)-N1-(5-phospho-D-ribosyl)acetamidine + L-Glutamate + H+ + Phosphate  (cytosol)
   Genes: WP_027864157.1

8. Phosphoribosylaminoimidazole synthase, EC 6.3.3.1
   ATP + 2-(Formamido)-N1-(5-phospho-D-ribosyl)acetamidine => ADP + 5-amino-1-(5-phospho-D-ribosyl)imidazole + 2 H+ + Phosphate  (cytosol)
   Genes: WP_027866607.1

9. Phosphoribosylaminoimidazole carboxylase, EC 6.3.4.18
   5-amino-1-(5-phospho-D-ribosyl)imidazole + ATP + Bicarbonate => 5-phosphoribosyl-5-carboxyaminoimidazole + ADP + H+ + Phosphate  (cytosol)
   Genes: WP_027865454.1

10. Phosphoribosylaminoimidazole carboxylase (mutase rxn), EC 5.4.99.18
   5-amino-1-(5-phospho-D-ribosyl)imidazole-4-carboxylate <=> 5-phosphoribosyl-5-carboxyaminoimidazole  (cytosol)
   Genes: WP_027865453.1

11. Aspartate carbamoyltransferase, EC 2.1.3.2
   L-Aspartate + Carbamoyl phosphate => N-Carbamoyl-L-aspartate + H+ + Phosphate  (cytosol)
   Genes: WP_027866654.1

12. Dihydroorotase, EC 3.5.2.3
   (S)-Dihydroorotate + H2O <=> N-Carbamoyl-L-aspartate + H+  (cytosol)
   Genes: WP_027864925.1 or WP_027866655.1

13. CTP synthase (glutamine), EC 6.3.4.2
   ATP + L-Glutamine + H2O + UTP => ADP + CTP + L-Glutamate + 2 H+ + Phosphate  (cytosol)
   Genes: WP_027864312.1

14. Dihydoorotic acid dehydrogenase (quinone8)
   (S)-Dihydroorotate + Ubiquinone-8 => Orotate + Ubiquinol-8  (cytosol)
   Genes: WP_027865226.1

15. Orotate phosphoribosyltransferase, EC 2.4.2.10
   Orotidine 5'-phosphate + Diphosphate <=> Orotate + 5-Phospho-alpha-D-ribose 1-diphosphate  (cytosol)
   Genes: WP_027865862.1

16. Glutamine phosphoribosyldiphosphate amidotransferase, EC 2.4.2.14
   L-Glutamine + H2O + 5-Phospho-alpha-D-ribose 1-diphosphate => L-Glutamate + Diphosphate + 5-Phospho-beta-D-ribosylamine  (cytosol)
   Genes: WP_027866744.1

17. Phosphoribosylglycinamide synthase, EC 6.3.4.13
   ATP + Glycine + 5-Phospho-beta-D-ribosylamine <=> ADP + N1-(5-Phospho-D-ribosyl)glycinamide + H+ + Phosphate  (cytosol)
   Genes: WP_027867786.1

18. GAR transformylase-T, EC 2.1.2.-
   ATP + Formate + N1-(5-Phospho-D-ribosyl)glycinamide => ADP + N2-Formyl-N1-(5-phospho-D-ribosyl)glycinamide + H+ + Phosphate  (cytosol)
   Genes: WP_027867121.1

19. Dihydroorotic acid (menaquinone-8)
   (S)-Dihydroorotate + Menaquinone 8 => Menaquinol 8 + Orotate  (cytosol)
   Genes: WP_027865226.1

20. Dihydoorotic acid dehydrogenase  irreversible, EC 1.3.99.11
   (S)-Dihydroorotate + O2 => Hydrogen peroxide + Orotate  (cytosol)
   Genes: WP_027865226.1

21. IMP dehydrogenase, EC 1.1.1.205
   H2O + IMP + NAD+ => H+ + NADH + Xanthosine 5'-phosphate  (cytosol)
   Genes: WP_027865273.1 or WP_027867541.1

22. GMP synthase, EC 6.3.5.2
   ATP + L-Glutamine + H2O + Xanthosine 5'-phosphate => AMP + L-Glutamate + GMP + 2 H+ + Diphosphate  (cytosol)
   Genes: WP_027865272.1

23. Orotidine-5'-phosphate decarboxylase, EC 4.1.1.23
   H+ + Orotidine 5'-phosphate => CO2 + UMP  (cytosol)
   Genes: WP_027866838.1

24. Phosphoribosylaminoimidazolesuccinocarboxamide synthase, EC 6.3.2.6
   5-amino-1-(5-phospho-D-ribosyl)imidazole-4-carboxylate + L-Aspartate + ATP => (S)-2-[5-Amino-1-(5-phospho-D-ribosyl)imidazole-4-carboxamido]succinate + ADP + H+ + Phosphate  (cytosol)
   Genes: WP_027865452.1

Genes: WP_027866502.1, WP_036215279.1, WP_027865796.1, WP_027865454.1, WP_027865453.1, WP_027866654.1, WP_027864312.1, WP_027865226.1, WP_027864925.1, WP_027866655.1, WP_027865203.1, WP_027867121.1, WP_027866744.1, WP_027865272.1, WP_027865273.1, WP_027867541.1, WP_027866838.1, WP_027865862.1, WP_027867786.1, WP_027866607.1, WP_027865452.1, WP_027864157.1

Subsystem: Purine and Pyrimidine Biosynthesis